CTP biosynthesis via de novo pathway in Flagellimonas oceani

Class: Pyrimidine metabolism. Proteins placed by automatic annotation (unreviewed entries).

Sub-pathway: UDP from UMP (UMPK route)
Step 1 of 1: UMP kinase (EC 2.7.4.22). Genes: pyrH (GVT53_20505, A0A6G7J8E7)
  UMP + ATP = UDP + ADP [RHEA:24400]

Sub-pathway: CTP from UDP
Step 2 of 2: CTP synthase (glutamine hydrolyzing) (EC 6.3.4.2). Genes: pyrG (GVT53_03235, A0A6G7IZF7)
  UTP + L-glutamine + ATP + H2O = CTP + L-glutamate + ADP + phosphate + 2 H(+) [RHEA:26426]
  L-glutamine + H2O = L-glutamate + NH4(+) [RHEA:15889]
  UTP + NH4(+) + ATP = CTP + ADP + phosphate + 2 H(+) [RHEA:16597]
